7,8-dihydroneopterin triphosphate biosynthesis in Mesorhizobium waimense

Class: Cofactor biosynthesis. Proteins placed by automatic annotation (unreviewed entries).

Sub-pathway: 7,8-dihydroneopterin triphosphate from GTP
Step 1 of 1: GTP cyclohydrolase I (EC 3.5.4.16). Genes: folE (D3227_30490, A0A3A5K7K0)
  GTP + H2O = 7,8-dihydroneopterin 3'-triphosphate + formate + H(+) [RHEA:17473]
